# RNA processing > organelle machinery > RNA modification > rRNA methylation

Organism: Vaccinium macrocarpon
Source: MapMan bin assignment (PLAZA 5.0)

RNA processing > organelle machinery > RNA modification > rRNA methylation > rRNA methyltransferase (CMAL) (1):
vmacro05087

Identifier: 16.11.3.2
Parent bin: RNA processing > organelle machinery > RNA modification
Child terms with annotated genes: RNA processing > organelle machinery > RNA modification > rRNA methylation > rRNA methyltransferase (CMAL) (1)
